Lactose degradation in Salisediminibacterium halotolerans

Class: Carbohydrate metabolism. Proteins placed by automatic annotation (unreviewed entries).

Sub-pathway: D-galactose 6-phosphate and beta-D-glucose from lactose 6-phosphate
Step 1 of 1: 6-phospho-beta-galactosidase (EC 3.2.1.85). Genes: SAMN05444126_11313 (A0A1H9U7T1)
  a 6-phospho-beta-D-galactoside + H2O = D-galactose 6-phosphate + an alcohol [RHEA:24568]
